# Taurine and hypotaurine metabolism - Tessaracoccus aquimaris
KEGG pathway tes00430
Organism: Tessaracoccus aquimaris (Prokaryotes > Bacteria > Actinomycetota > Tessaracoccus)
Derived from the reference map by orthology, which does not show that the pathway is active here.
Class: Metabolism > Metabolism of other amino acids

Phosphate acetyltransferase-acetate kinase pathway, acetyl-CoA => acetate (module M00579, complete in this genome)
Step 1: Acetyl-CoA <=> Acetyl phosphate. Acetyl-CoA + Orthophosphate <=> CoA + Acetyl phosphate (R00230, EC 2.3.1.8). Catalysed by phosphate acetyltransferase: BW730_08035, BW730_15335.
Step 2: Acetyl phosphate <=> Acetate. ATP + Acetate <=> ADP + Acetyl phosphate (R00315, EC 2.7.2.1). Catalysed by acetate kinase: BW730_15330.

Further reactions
* L-Alanine <=> Pyruvate. L-Alanine + NAD+ + H2O <=> Pyruvate + Ammonia + NADH + H+ (R00396, EC 1.4.1.1). Catalysed by alanine dehydrogenase: BW730_12535.

Modules complete in this genome
* Phosphate acetyltransferase-acetate kinase pathway, acetyl-CoA => acetate (M00579)
